Lipid metabolism > glycerolipid biosynthesis > phosphatidylserine > base-exchange pathway > base-exchange-type phosphatidylserine synthase
Lupinus albus, MapMan bin assignment (PLAZA 5.0)

Identifier: 5.2.6.1.1
Parent bin: Lipid metabolism > glycerolipid biosynthesis > phosphatidylserine > base-exchange pathway

Genes assigned to this bin (3):
- Lalb_Chr02g0145651
- Lalb_Chr06g0165751
- Lalb_Chr21g0308661
